Organism: Bradyrhizobium macuxiense. Proteins placed by automatic annotation (unreviewed entries).

Member: glucosamine-1-phosphate N-acetyltransferase (EC 2.3.1.157); UDP-N-acetylglucosamine diphosphorylase (EC 2.7.7.23). Genes: glmU (AS156_39850, A0A109JYH5), glmU (FBZ93_10131, A0A560MHG5)
  alpha-D-glucosamine 1-phosphate + acetyl-CoA = N-acetyl-alpha-D-glucosamine 1-phosphate + CoA + H(+) [RHEA:13725]
  N-acetyl-alpha-D-glucosamine 1-phosphate + UTP + H(+) = UDP-N-acetyl-alpha-D-glucosamine + diphosphate [RHEA:13509]
Member: UDP-3-O-(3-hydroxymyristoyl)glucosamine N-acyltransferase (EC 2.3.1.191). Genes: lpxD (AS156_39035, A0A109JYC2), lpxD (FBZ93_103449, A0A560MCU4)
  a UDP-3-O-[(3R)-3-hydroxyacyl]-alpha-D-glucosamine + a (3R)-hydroxyacyl-[ACP] = a UDP-2-N,3-O-bis[(3R)-3-hydroxyacyl]-alpha-D-glucosamine + holo-[ACP] + H(+) [RHEA:53836]
Member: lipid-A-disaccharide synthase (EC 2.4.1.182). Genes: lpxB (AS156_39055, A0A120FPP8), lpxB (FBZ93_103454, A0A560MCU0)
  a lipid X + a UDP-2-N,3-O-bis[(3R)-3-hydroxyacyl]-alpha-D-glucosamine = a lipid A disaccharide + UDP + H(+) [RHEA:67828]

Pathway: LPS lipid A biosynthesis (bacterial outer membrane biogenesis) in Bradyrhizobium macuxiense.
